ABC transporters - Providencia alcalifaciens
KEGG pathway pala02010
Organism: Providencia alcalifaciens (Prokaryotes > Bacteria > Enterobacteria > Providencia)
Derived from the reference map by orthology, which does not show that the pathway is active here.
Class: Environmental Information Processing > Membrane transport

Interactions and regulation (reference wiring, genes placed by orthology):
Key: -> activation, -| inhibition, => induced expression, =| repressed expression, --- binding, -+- dissociation, ..> indirect effect, -/- lost interaction, ... state change.
Sulfate/Thiosulfate is linked to the complex of CO695_11310 [cysA] + cysW + CO695_11300 [cysU] + CO695_11295 [cysP] (relation type not given)
Orthophosphate is linked to the complex of CO695_03590 [pstB] + pstA + pstC + pstS (relation type not given)
L-Arginine is linked to the complex of CO695_17890 [artP] + CO695_17900 [artQ] + artM + CO695_17895 [artI] (relation type not given)
L-Glutamate/L-Aspartate is linked to the complex of artP + CO695_18755 [gltJ] + CO695_18760 [gltK] + CO695_18750 [gltI] (relation type not given)
Spermidine/Putrescine is linked to the complex of CO695_06785 [potA] + CO695_06790 [potB] + CO695_06795 [potC] + CO695_06800 [potD] (relation type not given)
Thiamine is linked to the complex of thiQ + thiP + CO695_08170 [thiB] (relation type not given)
Fe3+ is linked to the complex of fbpC/CO695_06645 [afuC]/CO695_09620 [afuC] + CO695_06655 [afuB]/CO695_09615 [afuB]/CO695_11085 [afuB] + CO695_06650 [afuA]/CO695_09610 [afuA]/CO695_11090 [afuA] (relation type not given)
Molybdate is linked to the complex of CO695_18360 [modF] + modC + modB + CO695_18335 [modA] (relation type not given)
Lipoprotein is linked to the complex of CO695_12700 [lolD] + CO695_12695 [lolC_E_F]/CO695_12705 [lolC_E_F] (relation type not given)
2-Aminoethylphosphonate is linked to the complex of phnV + phnT + CO695_06430 [phnS] + phnU (relation type not given)
Lipopolysaccharide is linked to the complex of lptB + CO695_06495 [lptG] + CO695_06490 [lptF] (relation type not given)
Heme is linked to the complex of CO695_00710 [ccmA] + ccmB + CO695_09705 [ccmC] (relation type not given)
L-Valine/L-Leucine/L-Isoleucine is linked to the complex of CO695_07320 [livF] + livG + livM + CO695_07305 [livH] + CO695_07300 [livK] (relation type not given)
D-Methionine is linked to the complex of metN/CO695_11425 [metN] + CO695_08815 [metI]/CO695_11420 [metI] + metQ/CO695_11440 [metQ] (relation type not given)
Oligopeptide is linked to the complex of CO695_14195 [oppF] + oppD + CO695_14185 [oppC] + CO695_14180 [oppB] + CO695_14170 [oppA]/CO695_14175 [oppA]/CO695_15685 [oppA] (relation type not given)
Dipeptide/Heme/5-Aminolevulinate is linked to the complex of dppF + CO695_03270 [dppD] + CO695_03275 [dppC] + CO695_03280 [dppB] + CO695_03285 [dppA] (relation type not given)
Phospholipid is linked to the complex of CO695_07590 [mlaF] + CO695_07595 [mlaE] + CO695_07605 [mlaC] + mlaD + CO695_07610 [mlaB] (relation type not given)
Vitamin B12 is linked to the complex of CO695_16015 [btuD] + CO695_16020 [btuC] + CO695_09265 [btuF] (relation type not given)
Zinc cation is linked to the complex of CO695_15195 [znuC] + CO695_15200 [znuB] + CO695_15190 [znuA] (relation type not given)
Fe2+/Manganese is linked to the complex of CO695_16100 [sitB] + CO695_16110 [sitD] + CO695_16105 [sitC] + CO695_16095 [sitA] (relation type not given)
AI-2/D-Ribose/D-Xylose is linked to the complex of CO695_00680 [rbsA]/CO695_04460 [rbsA] + CO695_00685 [rbsC]/CO695_04455 [rbsC] + CO695_00675 [rbsB]/CO695_04450 [rbsB] (relation type not given)
Biotin is linked to the complex of CO695_13480 [ecfT] + CO695_13475 [ecfA1] + CO695_13470 [ecfA2] (relation type not given)
sn-Glycerol 3-phosphate is linked to the complex of ugpC + CO695_06920 [ugpE] + CO695_06915 [ugpA] + CO695_06910 [ugpB] (relation type not given)

Genes:
CO695_11295: sulfate ABC transporter substrate-binding protein [K02048]
CO695_05110: sulfate transporter subunit [K23163]
CO695_11300: sulfate/thiosulfate ABC transporter permease CysT [K02046]
cysW (CO695_11305): sulfate ABC transporter permease subunit CysW [K02047]
CO695_11310: sulfate ABC transporter ATP-binding protein [K02045; EC 7.3.2.3]
CO695_18335: molybdate ABC transporter substrate-binding protein [K02020]
modB (CO695_18330): molybdate ABC transporter permease subunit [K02018]
modC (CO695_18325): molybdenum ABC transporter ATP-binding protein ModC [K02017; EC 7.3.2.5]
CO695_18360: molybdate ABC transporter ATP-binding protein ModF [K05776]
CO695_06650: ABC transporter substrate-binding protein [K02012]
CO695_09610: iron ABC transporter substrate-binding protein [K02012]
CO695_11090: hypothetical protein [K02012]
CO695_06655: iron ABC transporter permease [K02011]
CO695_09615: iron ABC transporter permease [K02011]
CO695_11085: iron ABC transporter permease [K02011]
CO695_06645: ABC transporter substrate-binding protein [K02010; EC 7.2.2.7]
CO695_09620: ABC transporter [K02010; EC 7.2.2.7]
fbpC (CO695_11080): ABC transporter ATP-binding protein [K02010; EC 7.2.2.7]
CO695_08170: thiamine ABC transporter substrate binding subunit [K02064]
thiP (CO695_08165): thiamine/thiamine pyrophosphate ABC transporter permease ThiP [K02063]
thiQ (CO695_08160): thiamine ABC transporter ATP-binding protein ThiQ [K02062; EC 7.6.2.15]
CO695_06800: spermidine/putrescine ABC transporter substrate-binding protein PotD [K11069]
CO695_06795: spermidine/putrescine ABC transporter permease PotC [K11070]
CO695_06790: spermidine/putrescine ABC transporter permease PotB [K11071]
CO695_06785: spermidine/putrescine ABC transporter ATP-binding protein PotA [K11072; EC 7.6.2.11]
CO695_06430: 2-aminoethylphosphonate ABC transporter substrate-binding protein [K11081]
phnV (CO695_06415): 2-aminoethylphosphonate ABC transport system, membrane component PhnV [K11082]
phnU (CO695_06420): 2-aminoethylphosphonate ABC transporter permease subunit [K11083]
phnT (CO695_06425): 2-aminoethylphosphonate ABC transport system ATP-binding subunit PhnT [K11084]
CO695_07605: phospholipid-binding protein MlaC [K07323]
mlaD (CO695_07600): outer membrane lipid asymmetry maintenance protein MlaD [K02067]
CO695_07595: ABC transporter permease [K02066]
CO695_07610: STAS domain-containing protein [K07122]
CO695_07590: phospholipid ABC transporter ATP-binding protein MlaF [K02065]
CO695_00675: LacI family transcriptional regulator [K10439]
CO695_04450: ribose ABC transporter substrate-binding protein RbsB [K10439]
CO695_00685: ribose ABC transporter permease [K10440]
CO695_04455: ribose ABC transporter permease [K10440]
CO695_00680: sugar ABC transporter ATP-binding protein [K10441; EC 7.5.2.7]
CO695_04460: ribose ABC transporter ATP-binding protein RbsA [K10441; EC 7.5.2.7]
CO695_04465: D-ribose pyranase [K06726; EC 5.4.99.62]
CO695_06910: sn-glycerol-3-phosphate ABC transporter substrate-binding protein UgpB [K05813]
CO695_06915: sn-glycerol-3-phosphate ABC transporter permease UgpA [K05814]
CO695_06920: sn-glycerol-3-phosphate ABC transporter permease UgpE [K05815]
ugpC (CO695_06925): sn-glycerol-3-phosphate import ATP-binding protein UgpC [K05816; EC 7.6.2.10]
pstS (CO695_03605): phosphate ABC transporter substrate-binding protein PstS [K02040]
pstC (CO695_03600): phosphate ABC transporter permease subunit PstC [K02037]
pstA (CO695_03595): phosphate ABC transporter, permease protein PstA [K02038]
CO695_03590: phosphate ABC transporter ATP-binding protein PstB [K02036; EC 7.3.2.1]
CO695_17895: arginine ABC transporter substrate-binding protein [K09997]
artM (CO695_17905): arginine transporter permease subunit ArtM [K09998]
CO695_17900: arginine transporter permease subunit ArtQ [K09999]
CO695_17890: arginine ABC transporter ATP-binding protein ArtP [K10000; EC 7.4.2.1]
CO695_18750: glutamate/aspartate ABC transporter substrate-binding protein [K10001]
CO695_18760: amino acid ABC transporter permease [K10002]
CO695_18755: amino acid ABC transporter permease [K10003]
artP (CO695_18765): amino acid ABC transporter ATP-binding protein [K10004; EC 7.4.2.1]
CO695_07300: branched-chain amino acid ABC transporter substrate-binding protein [K01999]
CO695_07305: high-affinity branched-chain amino acid ABC transporter permease LivH [K01997]
livM (CO695_07310): high-affinity branched-chain amino acid ABC transporter permease LivM [K01998]
livG (CO695_07315): high-affinity branched-chain amino acid ABC transporter ATP-binding protein LivG [K01995]
CO695_07320: high-affinity branched-chain amino acid ABC transporter ATP-binding protein LivF [K01996]
metQ (CO695_08810): methionine ABC transporter substrate-binding protein MetQ [K02073]
CO695_11440: methionine ABC transporter substrate-binding protein [K02073]
CO695_08815: D-methionine ABC transporter permease MetI [K02072]
CO695_11420: ABC transporter permease [K02072]
metN (CO695_08820): D-methionine ABC transporter, ATP-binding protein [K02071]
CO695_11425: methionine ABC transporter ATP-binding protein [K02071]
CO695_14170: oligopeptide ABC transporter substrate-binding protein OppA [K15580]
CO695_14175: oligopeptide ABC transporter substrate-binding protein OppA [K15580]
CO695_15685: peptide ABC transporter substrate-binding protein [K15580]
CO695_14180: oligopeptide ABC transporter permease OppB [K15581]
CO695_14185: oligopeptide ABC transporter permease OppC [K15582]
oppD (CO695_14190): oligopeptide ABC transporter ATP-binding protein OppD [K15583]
CO695_14195: oligopeptide ABC transporter ATP-binding protein OppF [K10823]
CO695_03285: ABC transporter substrate-binding protein [K12368]
CO695_03280: dipeptide ABC transporter permease DppB [K12369]
CO695_03275: dipeptide ABC transporter permease DppC [K12370]
CO695_03270: dipeptide ABC transporter ATP-binding protein [K12371]
dppF (CO695_03265): dipeptide ABC transporter ATP-binding protein [K12372]
CO695_15740: peptide ABC transporter substrate-binding protein SapA [K19226]
CO695_15745: peptide ABC transporter permease SapB [K19227]
CO695_15750: peptide ABC transporter permease SapC [K19228]
CO695_15755: ABC transporter ATP-binding protein [K19229]
CO695_15760: peptide ABC transporter ATP-binding protein SapF [K19230]
CO695_09265: vitamin B12 ABC transporter substrate-binding protein BtuF [K06858]
CO695_16020: vitamin B12 ABC transporter permease BtuC [K06073]
CO695_16015: vitamin B12 ABC transporter ATP-binding protein BtuD [K06074; EC 7.6.2.8]
CO695_15190: zinc ABC transporter substrate-binding protein [K09815]
CO695_15200: zinc ABC transporter permease [K09816]
CO695_15195: zinc ABC transporter ATP-binding protein ZnuC [K09817; EC 7.2.2.20]
CO695_16095: metal ABC transporter substrate-binding protein [K11604]
CO695_16105: metal ABC transporter permease [K11605]
CO695_16110: metal ABC transporter permease [K11606]
CO695_16100: iron ABC transporter permease [K11607]
CO695_13480: cobalt ABC transporter permease [K16785]
CO695_13475: cobalt ABC transporter ATP-binding protein [K16786; EC 7.-.-.-]
CO695_13470: ABC transporter ATP-binding protein [K16787; EC 7.-.-.-]
CO695_12695: lipoprotein-releasing system transmembrane subunit LolC [K09808]
CO695_12705: lipoprotein-releasing system transmembrane subunit LolE [K09808]
CO695_12700: lipoprotein-releasing system ATP-binding protein LolD [K09810; EC 7.6.2.-]
ccmD (CO695_09710): heme exporter protein CcmD [K02196]
CO695_09705: heme ABC transporter permease [K02195]
ccmB (CO695_00705): heme exporter protein CcmB [K02194]
CO695_00710: cytochrome c biogenesis heme-transporting ATPase CcmA [K02193; EC 7.6.2.5]
CO695_06490: LPS export ABC transporter permease LptF [K07091]
CO695_06495: LPS export ABC transporter permease LptG [K11720]
lptB (CO695_07565): ABC transporter ATP-binding protein [K06861; EC 7.5.2.5]
CO695_07280: cell division protein FtsX [K09811]
ftsE (CO695_07275): cell division ATP-binding protein FtsE [K09812]
CO695_17395: lipid
CO695_01190: multidrug ABC transporter permease/ATP-binding protein [K18889]
CO695_01185: multidrug ABC transporter permease/ATP-binding protein [K18890]
CO695_01105: type I secretion system permease/ATPase [K12541]
CO695_02580: ABC transporter ATP-binding protein [K12541]
CO695_17550: cysteine/glutathione ABC transporter ATP-binding protein/permease CydC [K16012]
CO695_17545: thiol reductant ABC exporter subunit CydD [K16013]
CO695_17865: macrolide ABC transporter ATP-binding protein/permease MacB [K05685; EC 7.6.2.-]
CO695_01765: hypothetical protein [K02471]
